Organism: Domibacillus antri. Proteins placed by automatic annotation (unreviewed entries).

Other members. Genes: lspA (BTO30_07965, A0A1Q8Q680)

Pathway: lipoprotein biosynthesis (signal peptide cleavage) (protein modification) in Domibacillus antri.
